L-leucine biosynthesis in Chimaeribacter californicus

Class: Amino-acid biosynthesis. Proteins placed by automatic annotation (unreviewed entries).

Sub-pathway: L-leucine from 3-methyl-2-oxobutanoate
Step 1 of 4: 2-isopropylmalate synthase (EC 2.3.3.13). Genes: leuA (CYR55_06920, A0A2N5EBS5), leuA (CYR55_03795, A0A2N5EES4)
  3-methyl-2-oxobutanoate + acetyl-CoA + H2O = (2S)-2-isopropylmalate + CoA + H(+) [RHEA:21524]
Step 2 of 4: 3-isopropylmalate dehydratase (EC 4.2.1.33). Genes: leuC (CYR55_03805, A0A2N5EEU6), leuD (CYR55_03810, A0A2N5EEX5)
  (2R,3S)-3-isopropylmalate = (2S)-2-isopropylmalate [RHEA:32287]
Step 3 of 4: 3-isopropylmalate dehydrogenase (EC 1.1.1.85). Genes: leuB (CYR55_03800, A0A2N5EET6)
  (2R,3S)-3-isopropylmalate + NAD(+) = 4-methyl-2-oxopentanoate + CO2 + NADH [RHEA:32271]
Step 4 of 4: branched-chain-amino-acid transaminase (EC 2.6.1.42). Genes: ilvE (CYR55_15220, A0A2N5E1D8)
  L-leucine + 2-oxoglutarate = 4-methyl-2-oxopentanoate + L-glutamate [RHEA:18321]
  L-valine + 2-oxoglutarate = 3-methyl-2-oxobutanoate + L-glutamate [RHEA:24813]
  L-isoleucine + 2-oxoglutarate = (S)-3-methyl-2-oxopentanoate + L-glutamate [RHEA:24801]
